One subsystem of EMBL GEMs Muribacter muris Ackerman80 443D, a genome-scale metabolic model of Muribacter muris Ackerman80 443D: 5 reactions and 2 genes.
The model file names no subsystems; reactions are grouped by the subsystem or pathway that their identifiers have in BiGG, VMH, KEGG or MetaCyc, so a group may be only a fragment of its pathway.

1. Nicotinate-mononucleotide adenylyltransferase, EC 6.3.5.1
   ATP + Deamino-NAD+ + L-Glutamine + H2O -> AMP + L-Glutamate + H+ + NAD+ + Diphosphate  (cytosol)

2. NMN synthetase, EC 2.4.2.12
   H+ + Nicotinamide + 5-Phospho-alpha-D-ribose 1-diphosphate -> NMN + Diphosphate  (cytosol)
   Genes: WP_047977672.1

3. Nicotinamide ribonucleotide phosphohydrolase, EC 3.1.3.5
   H2O + NMN -> Phosphate + N Ribosylnicotinamide C11H15N2O5  (cytosol)
   Genes: WP_047977842.1

4. Nucleotide phosphatase, EC 2.4.2.1
   H+ + Nicotinate + Alpha-D-Ribose 1-phosphate -> Phosphate + Nicotinate D-ribonucleoside  (cytosol)

5. Nicotinate D-ribonucleotide synthase (ATP), EC 2.7.1.173
   ATP + Nicotinate D-ribonucleoside -> ADP + H+ + Nicotinate D-ribonucleotide  (cytosol)
   Genes: WP_047977842.1

Genes: WP_047977842.1, WP_047977672.1

Subsystem: NAD Metabolism